# Amino sugar and nucleotide sugar metabolism - Lipotes vexillifer (Yangtze River dolphin)
KEGG pathway lve00520
Organism: Lipotes vexillifer (Yangtze River dolphin) (Eukaryotes > Animals > Mammals > Artiodactyla)
The steps and any description are KEGG's general ones. This genome's genes are matched to them by orthology.
Class: Metabolism > Glycan biosynthesis and metabolism

## UDP-GlcNAc biosynthesis, eukaryotes, Fru-6P => UDP-GlcNAc (module M00892, complete in this genome)
1. D-Fructose 6-phosphate => D-Glucosamine 6-phosphate. L-Glutamine + D-Fructose 6-phosphate <=> L-Glutamate + D-Glucosamine 6-phosphate (R00768, EC 2.6.1.16). Catalysed by glutamine---fructose-6-phosphate transaminase (isomerizing): GFPT1 (103073495), GFPT2 (103088668).
2. D-Glucosamine 6-phosphate => N-Acetyl-D-glucosamine 6-phosphate. Acetyl-CoA + D-Glucosamine 6-phosphate <=> CoA + N-Acetyl-D-glucosamine 6-phosphate (R02058, EC 2.3.1.4). Catalysed by glucosamine-phosphate N-acetyltransferase: GNPNAT1 (103081079), 103090762.
3. N-Acetyl-D-glucosamine 6-phosphate <=> N-Acetyl-alpha-D-glucosamine 1-phosphate (R08193, EC 5.4.2.3). Catalysed by phosphoacetylglucosamine mutase: PGM3 (103069586).
4. N-Acetyl-alpha-D-glucosamine 1-phosphate => UDP-N-acetyl-alpha-D-glucosamine. UTP + N-Acetyl-alpha-D-glucosamine 1-phosphate <=> Diphosphate + UDP-N-acetyl-alpha-D-glucosamine (R00416, EC 2.7.7.23). Catalysed by UDP-N-acetylglucosamine/UDP-N-acetylgalactosamine diphosphorylase: UAP1L1 (103077824), UAP1 (103084606).

## UDP-Glc biosynthesis, Glc => UDP-Glc (module M00549, complete in this genome)
1. alpha-D-Glucose => alpha-D-Glucose 6-phosphate. ATP + alpha-D-Glucose <=> ADP + alpha-D-Glucose 6-phosphate (R01786, EC 2.7.1.1, 2.7.1.2). Catalysed by hexokinase: HK3 (103077114), HK2 (103078924), HK1 (103085238), HKDC1 (103085507); glucokinase: GCK (103074175).
2. alpha-D-Glucose 6-phosphate <=> D-Glucose 1-phosphate. D-Glucose 1-phosphate <=> alpha-D-Glucose 6-phosphate (R00959, EC 5.4.2.2). Catalysed by phosphoglucomutase: PGM1 (103089811); phosphoglucomutase / phosphopentomutase: PGM2 (103074009).
3. D-Glucose 1-phosphate <=> UDP-glucose. UTP + D-Glucose 1-phosphate <=> Diphosphate + UDP-glucose (R00289, EC 2.7.7.9). Catalysed by UTP--glucose-1-phosphate uridylyltransferase: UGP2 (103076210).

## GDP-Man biosynthesis, Man => GDP-Man (module M01015, complete in this genome)
1. D-Mannose => D-Mannose 6-phosphate. ATP + D-Mannose <=> ADP + D-Mannose 6-phosphate (R01326, EC 2.7.1.1). Catalysed by hexokinase: HK3, HK2, HK1, HKDC1.
2. D-Mannose 6-phosphate <=> D-Mannose 1-phosphate (R01818, EC 5.4.2.8). Catalysed by phosphomannomutase: PMM2 (103074849), PMM1 (103075829).
3. D-Mannose 1-phosphate <=> GDP-mannose. GTP + D-Mannose 1-phosphate <=> Diphosphate + GDP-mannose (R00885, EC 2.7.7.13). Catalysed by mannose-1-phosphate guanylyltransferase: GMPPA (103070494), GMPPB (103079153).

## UDP-Gal biosynthesis, Gal => UDP-Gal (module M00554, complete in this genome)
1. alpha-D-Galactose => alpha-D-Galactose 1-phosphate. ATP + alpha-D-Galactose <=> ADP + alpha-D-Galactose 1-phosphate (R01092, EC 2.7.1.6). Catalysed by galactokinase: GALK1 (103076902).
2. alpha-D-Galactose 1-phosphate <=> UDP-alpha-D-galactose. UDP-glucose + alpha-D-Galactose 1-phosphate <=> D-Glucose 1-phosphate + UDP-alpha-D-galactose (R00955, EC 2.7.7.12). Catalysed by UDPglucose--hexose-1-phosphate uridylyltransferase: GALT (103073849).

## GDP-L-Fuc biosynthesis, L-Fuc => GDP-L-Fuc (module M01001, complete in this genome)
1. L-Fucose => L-Fucose 1-phosphate. ATP + L-Fucose <=> ADP + L-Fucose 1-phosphate (R03161, EC 2.7.1.52). Catalysed by fucokinase: FCSK (103084623).
2. L-Fucose 1-phosphate <=> GDP-L-fucose. GTP + L-Fucose 1-phosphate <=> Diphosphate + GDP-L-fucose (R01951, EC 2.7.7.30). Catalysed by fucose-1-phosphate guanylyltransferase: 103077057, FPGT (103088164).

## UDP-Xyl/L-Ara biosynthesis, UDP-Glc => UDP-Xyl => UDP-L-Ala (module M00997, partly present)
1. UDP-glucose => UDP-glucuronate. UDP-glucose + H2O + 2 NAD+ <=> UDP-glucuronate + 2 NADH + 2 H+ (R00286, EC 1.1.1.22). Catalysed by UDPglucose 6-dehydrogenase: UGDH (103070599).
2. UDP-glucuronate => UDP-D-xylose. UDP-glucuronate <=> UDP-D-xylose + CO2 (R01384, EC 4.1.1.35). Catalysed by UDP-glucuronate decarboxylase: UXS1 (103074057).
3. UDP-D-xylose <=> UDP-L-arabinose. Reaction R01473. No gene is listed for this step.

## Further reactions
N-Acetyl-alpha-D-galactosamine 1-phosphate <=> UDP-N-acetyl-D-galactosamine. UTP + N-Acetyl-alpha-D-galactosamine 1-phosphate <=> Diphosphate + UDP-N-acetyl-D-galactosamine (R10183, EC 2.7.7.83). Catalysed by UDP-N-acetylglucosamine/UDP-N-acetylgalactosamine diphosphorylase: UAP1L1, UAP1.
N-Acetyl-D-glucosamine => N-Acetyl-D-glucosamine 6-phosphate. ATP + N-Acetyl-D-glucosamine <=> ADP + N-Acetyl-D-glucosamine 6-phosphate (R01201, EC 2.7.1.59). Catalysed by N-acetylglucosamine kinase: NAGK (103088622).
D-Fructose 6-phosphate <=> D-Mannose 6-phosphate. D-Mannose 6-phosphate <=> D-Fructose 6-phosphate (R00772, EC 5.3.1.8). Catalysed by mannose-6-phosphate isomerase: MPI (103073342).
UDP-glucose <=> UDP-alpha-D-galactose (R00291, EC 5.1.3.2). Catalysed by UDP-glucose 4-epimerase: GALE (103079780).
D-Glucosamine 6-phosphate => D-Fructose 6-phosphate. D-Glucosamine 6-phosphate + H2O <=> D-Fructose 6-phosphate + Ammonia (R00765, EC 3.5.99.6). Catalysed by glucosamine-6-phosphate deaminase: GNPDA2 (103074951), GNPDA1 (103089693).
Chitin => N-Acetyl-D-glucosamine. Chitin + H2O <=> N-Acetyl-D-glucosamine + Chitin (R01206, EC 3.2.1.14). Catalysed by chitinase: CHIA (103068584), CHIT1 (103089739).
N-Acetyl-D-glucosamine <=> N-Acetyl-D-mannosamine (R01207, EC 5.1.3.8). Catalysed by N-acylglucosamine 2-epimerase: RENBP (103071115).
N-Acetyl-D-mannosamine => N-Acetyl-D-mannosamine 6-phosphate. ATP + N-Acetyl-D-mannosamine <=> ADP + N-Acetyl-D-mannosamine 6-phosphate (R02705, EC 2.7.1.60). Catalysed by bifunctional UDP-N-acetylglucosamine 2-epimerase / N-acetylmannosamine kinase: GNE (103091290).
N-Acetyl-D-glucosamine 6-phosphate => D-Glucosamine 6-phosphate. N-Acetyl-D-glucosamine 6-phosphate + H2O <=> D-Glucosamine 6-phosphate + Acetate (R02059, EC 3.5.1.25). Catalysed by N-acetylglucosamine-6-phosphate deacetylase: AMDHD2 (103082204).
D-Glucosamine => D-Glucosamine 6-phosphate. ATP + D-Glucosamine <=> ADP + D-Glucosamine 6-phosphate (R01961, EC 2.7.1.1). Catalysed by hexokinase: HK3, HK2, HK1, HKDC1.
Chitin => Chitobiose. Chitin + H2O <=> Chitobiose + Chitin (R02334, EC 3.2.1.14). Catalysed by chitinase: CHIA, CHIT1.
Chitobiose => N-Acetyl-D-glucosamine. Chitobiose + H2O <=> 2 N-Acetyl-D-glucosamine (R00022, EC 3.2.1.52). Catalysed by hexosaminidase: HEXA (103081462), HEXB (103082425).
alpha-D-Glucose 6-phosphate <=> beta-D-Fructose 6-phosphate (R02740, EC 5.3.1.9). Catalysed by glucose-6-phosphate isomerase: GPI (103086523).
alpha-D-Glucose 6-phosphate <=> D-Fructose 6-phosphate (R13199, EC 5.3.1.9). Catalysed by glucose-6-phosphate isomerase: GPI.
D-Fructose => D-Fructose 6-phosphate. ATP + D-Fructose <=> ADP + D-Fructose 6-phosphate (R00760, EC 2.7.1.1). Catalysed by hexokinase: HK3, HK2, HK1, HKDC1.
N-Acetyl-D-galactosamine => N-Acetyl-alpha-D-galactosamine 1-phosphate. N-Acetyl-D-galactosamine + ATP <=> N-Acetyl-alpha-D-galactosamine 1-phosphate + ADP (R08967, EC 2.7.1.157). Catalysed by N-acetylgalactosamine kinase: GALK2 (103086640).

## Modules complete in this genome
UDP-Glc biosynthesis, Glc => UDP-Glc (M00549)
UDP-Gal biosynthesis, Gal => UDP-Gal (M00554)
UDP-GlcNAc biosynthesis, eukaryotes, Fru-6P => UDP-GlcNAc (M00892)
UDP-GlcNAc biosynthesis, GlcNAc => UDP-GlcNAc (M01003)
GDP-Man biosynthesis, Man => GDP-Man (M01015)
GDP-L-Fuc biosynthesis, L-Fuc => GDP-L-Fuc (M01001)
GDP-Man biosynthesis, Fru-6P => GDP-Man (M01000)
